Galactose metabolism in Anaeroplasma bactoclasticum

Class: Carbohydrate metabolism. Proteins placed by automatic annotation (unreviewed entries).

Member: UDP-glucose--hexose-1-phosphate uridylyltransferase (EC 2.7.7.12). Genes: galT (EI71_00424, A0A397RXV5)
  alpha-D-galactose 1-phosphate + UDP-alpha-D-glucose = alpha-D-glucose 1-phosphate + UDP-alpha-D-galactose [RHEA:13989]
Member: UDP-glucose 4-epimerase (EC 5.1.3.2). Genes: EI71_01824 (A0A397QVM6)
  UDP-alpha-D-glucose = UDP-alpha-D-galactose [RHEA:22168]
